A KEGG organism pathway
Organism: Sphingobacterium multivorum (Prokaryotes > Bacteria > Bacteroidota > Sphingobacterium)
Genes are placed on KEGG's reference pathway by orthology. The organism may not use every step.

## Genes
- I6J00_25430: OmpA family protein [K02557]
- I6J00_00345: RNA polymerase sigma factor RpoD/SigA [K03086]
- rpoN (I6J00_07930): RNA polymerase factor sigma-54 [K03092]

The pathway described above: Flagellar assembly - Sphingobacterium multivorum
KEGG pathway smui02040
Class: Cellular Processes > Cell motility
